Protein pupylation in Amycolatopsis thailandensis

Class: Protein modification. Proteins placed by automatic annotation (unreviewed entries).

Other members. Genes: pafA (CFP71_23405, A0A229S201)
